Organism: Panicum hallii ("FIL2")

Inferred computationally, by protein orthology, from the curated rice pathway; names of forms and residue numbers follow that pathway's proteins.

Steps in order:

Reaction 1: chorismate mutase
Reaction: CRSM [plastid stroma] => prephenate [cytosol]
Catalysed by: chorismate mutase [cytosol], chorismate mutase activity (EC 5.4.99.5)
Where:
  CRSM = chorismic acid
  prephenate = prephenic acid
  chorismate mutase = any of GQ55_1G060100, GQ55_5G148200, GQ55_6G206700
Followed by: step 2

Reaction 2: prephenate dehydratase
Reaction: prephenate => phenylpyruvate + H2O + CO2
Location: cytosol
Catalysed by: prephenate dehydratase, prephenate dehydratase activity (EC 4.2.1.51)
Where:
  phenylpyruvate = keto-phenylpyruvic acid
  prephenate dehydratase = any of GQ55_2G122000, GQ55_9G424300, GQ55_2G486800, GQ55_9G515600, GQ55_7G129500
Followed by: step 3

Reaction 3: aromatic amino acid transferase
Reaction: phenylpyruvate + L-Glu => L-Phe + 2OG
Location: cytosol
Catalysed by: aminotransferase / tyrosine aminotransferase, aromatic-amino-acid:2-oxoglutarate transaminase activity (EC 2.6.1.57)
Where:
  L-Glu = L-glutamate(1-)
  L-Phe = L-phenylalanine zwitterion
  2OG = 2-oxoglutarate(2-)
  aminotransferase / tyrosine aminotransferase = any of GQ55_1G146500, GQ55_1G146300, GQ55_8G203400, GQ55_8G242200
Leads on, in another pathway, to: Conversion of cytosolic phenylpyruvate into phenylacetaldehyde; Phenylalanine ammonia-lyase

Genes (12): GQ55_1G060100, GQ55_1G146300, GQ55_1G146500, GQ55_2G122000, GQ55_2G486800, GQ55_5G148200, GQ55_6G206700, GQ55_7G129500, GQ55_8G203400, GQ55_8G242200, GQ55_9G424300, GQ55_9G515600

These steps make up the pathway: Phenylalanine biosynthesis I
Plant Reactome R-PHA-1119389; GO: obsolete L-phenylalanine biosynthetic process from chorismate via phenylpyruvate (GO:0033585)

Parent pathway: Amino acid biosynthesis